Organism: Rattus norvegicus

Inferred computationally, by protein orthology, from the curated human pathway; names of forms and residue numbers follow that pathway's proteins.

Steps (the source gives no order):

1. Dissociation of L13a from the 60s ribosomal subunit
60S ribosomal complex => RPL13A + 60s ribosomal complex lacking L13a subunit
Compartment: cytosol
Where:
  60S ribosomal complex = complex of Rpl30, RPL34, Homologues of RPL37, Homologues of RPL9, Homologues of RPL12, RPL27, RPL5, Homologues of RPL35A, Ubc(77-128), RPL7, Ghost homologue of 28S rRNA, RPL14, RPL13A, RPL6, RPLP2, Ghost homologue of 5.8S rRNA, RPL28, RPL11, RPL18, RPLP1, RPL18A, RPL3,RPL3L, RPL19, RPLP0, Ghost homologue of RPL41, RPL36A,RPL36AL, RPL10A, RPL23A, RPL13, RPL4, Ghost homologue of RPL37A, RPL15, Homologues of RPL36, RPL23, RPL24, RPL26, Homologues of RPL7A, LOC134480579, Homologues of RPL29, RPL17, RPL35, RPL38, Homologues of RPL31, RPL39,RPL39L, Ghost homologue of 5S rRNA, RPL8, RPL10,RPL10L, RPL22,RPL22L1, RPL32, RPL27A(2-148)
  Homologues of RPL37 = any of RPL37 (Rpl37l4), RPL37
  Homologues of RPL9 = any of A0A0G2JXD0, RPL9
  Homologues of RPL12 = any of Rpl12-ps1, RPL12
  Homologues of RPL35A = any of RPL35A (Rpl35al8), Rpl35al8
  RPL3,RPL3L = any of RPL3, RPL3L
  RPL36A,RPL36AL = any of RPL36A, Homologues of RPL36AL
  Homologues of RPL36AL = any of A0A8I6A205, Rpl36al1 (Rpl36al-ps5), LOC100910714, Rpl36a
  Homologues of RPL36 = any of Rpl36l3, Rpl36l5, RPL36
  Homologues of RPL7A = any of AABR07072440.1, LOC134486107
  Homologues of RPL29 = any of D3ZIV1, LOC120093247, RPL29
  Homologues of RPL31 = any of Rpl31l15, RPL31
  RPL39,RPL39L = any of RPL39, Rpl39l1
  RPL10,RPL10L = any of RPL10, A0A8I6G4V0
  RPL22,RPL22L1 = any of RPL22, RPL22L1 homologue B2RZD5
  60s ribosomal complex lacking L13a subunit = complex of Rpl30, RPL34, Homologues of RPL37, Homologues of RPL9, Homologues of RPL12, RPL27, RPL5, Homologues of RPL35A, Ubc(77-128), RPL7, Ghost homologue of 28S rRNA, RPL14, RPL6, RPLP2, Ghost homologue of 5.8S rRNA, RPL28, RPL11, RPL18, RPLP1, RPL18A, RPL3,RPL3L, RPL19, RPLP0, Ghost homologue of RPL41, RPL36A,RPL36AL, RPL10A, RPL23A, RPL13, RPL4, Ghost homologue of RPL37A, RPL15, Homologues of RPL36, RPL23, RPL24, RPL26, Homologues of RPL7A, LOC134480579, Homologues of RPL29, RPL17, RPL35, RPL38, Homologues of RPL31, RPL39,RPL39L, Ghost homologue of 5S rRNA, RPL8, RPL10,RPL10L, RPL22,RPL22L1, RPL32, RPL27A(2-148)
PMID: 14567916

2. Association of phospho-L13a with GAIT element of Ceruloplasmin mRNA
43S: Ceruloplasmin mRNA:eIF4F:eIF4B:eIF4H:PABP + phospho-Rpl13a => phospho-L13a associated wth the 3' UTR GAIT element of ceruloplasmin mRNA within the translation initiation complex
Compartment: cytosol
Where:
  43S: Ceruloplasmin mRNA:eIF4F:eIF4B:eIF4H:PABP = complex of EIF4H, PABPC1, Ghost homologue of EIF4B, Ghost homologue of Ceruloplasmin mRNA, eIF4F, 43S complex
  eIF4F = complex of eIF4A subunits complex, M0RD03, EIF4E
  eIF4A subunits complex = complex of EIF4A2, EIF4A1
  43S complex = complex of EIF1AX, eIF3 subunits complex, ternary complex, 40S ribosomal complex
  eIF3 subunits complex = complex of EIF3J, EIF3B, EIF3C, EIF3G, EIF3K, EIF3F, EIF3I, EIF3L, EIF3E, EIF3M, EIF3H, EIF3D, EIF3A
  ternary complex = complex of Met-tRNAi, eIF2:GTP
  eIF2:GTP = complex of EIF2S1:EIF2S2:EIF2S3, GTP
  EIF2S1:EIF2S2:EIF2S3 = complex of Q6P685, EIF2S1, EIF2S3
  40S ribosomal complex = complex of RPS19, RPS25, RPS29, RPS9, RPS16, RPSA, A0A8I5ZX29, RPS28, Uba52(77-156), RPS6, RPS14, Homologues of RPS7, Homologues of RPS26, RPS15A, RPS23, RPS4X,RPS4Y1,RPS4Y2, RPS27,RPS27L, RPS24, FAU, RPS2(1-293), Ghost homologue of 18S rRNA, RPS17, RPS18, RPS10, RPS3, RPS21, RPS20, RPS8, RPS11, RPS13, RPS5, RPS3A, RPS15
  Homologues of RPS7 = any of RPS7 (Rps7-ps23), RPS7
  Homologues of RPS26 = any of RPS26 (Rps26l6), RPS26
  RPS4X,RPS4Y1,RPS4Y2 = any of RPS4X, Homologues of RPS4Y1
  Homologues of RPS4Y1 = any of Rps4x-ps13, Rps4x
  RPS27,RPS27L = any of RPS27, RPS27L
  phospho-Rpl13a: with phosphorylated residue
  phospho-L13a associated wth the 3' UTR GAIT element of ceruloplasmin mRNA within the translation initiation complex = complex of 43S: Ceruloplasmin mRNA:eIF4F:eIF4B:eIF4H:PABP, phospho-Rpl13a
PMID: 12588972, 14567916
Follows, from another pathway: Formation of translation initiation complexes yielding circularized Ceruloplasmin mRNA in a 'closed-loop' conformation

Members (120): A0A0G2JXD0, A0A8I5ZX29, A0A8I6A205, A0A8I6G4V0, AABR07072440.1, B2RZD5, D3ZIV1, Eif1ax, Eif2s1, Eif2s3, Eif3a, Eif3b, Eif3c, Eif3d, Eif3e, Eif3f, Eif3g, Eif3h, Eif3i, Eif3j, Eif3k, Eif3l, Eif3m, Eif4a1, Eif4a2, Eif4e, Eif4h, Fau, LOC100910714, LOC120093247, LOC134480579, LOC134486107, M0RD03, Pabpc1, Q6P685, Rpl10, Rpl10a, Rpl11, Rpl12, Rpl12-ps1, Rpl13, Rpl13a, Rpl14, Rpl15, Rpl17, Rpl18, Rpl18a, Rpl19, Rpl22, Rpl23, Rpl23a, Rpl24, Rpl26, Rpl27, Rpl27a, Rpl28, Rpl29, Rpl3, Rpl30, Rpl31, Rpl31l15, Rpl32, Rpl34, Rpl35, Rpl35al8, Rpl36, Rpl36a, Rpl36al-ps5, Rpl36l3, Rpl36l5, Rpl37, Rpl37l4, Rpl38, Rpl39, Rpl39l1, Rpl3l, Rpl4, Rpl5, Rpl6, Rpl7, Rpl8, Rpl9, Rplp0, Rplp1, Rplp2, Rps10, Rps11, Rps13, Rps14, Rps15, Rps15a, Rps16, Rps17, Rps18, Rps19, Rps2, Rps20, Rps21, Rps23, Rps24, Rps25, Rps26, Rps26l6, Rps27, Rps27l, Rps28, Rps29, Rps3, Rps3a, Rps4x, Rps4x-ps13, Rps5, Rps6, Rps7, Rps7-ps23, Rps8, Rps9, Rpsa, Uba52, Ubc

Name of the pathway: L13a-mediated translational silencing of Ceruloplasmin expression
Reactome R-RNO-156827

Part of: Eukaryotic Translation Initiation

PMID: 14567916, 12588972, 11533233, 9257859